A KEGG organism pathway
Organism: Ruminococcus albus (Prokaryotes > Bacteria > Clostridia > Ruminococcus)
Derived from the reference map by orthology, which does not show that the pathway is active here.
Only part of this genome's gene assignments is listed here.

[Reaction sequence 1]
1) 5-Phospho-alpha-D-ribose 1-diphosphate <=> 1-(5-Phospho-D-ribosyl)-ATP. 1-(5-Phospho-D-ribosyl)-ATP + Diphosphate <=> ATP + 5-Phospho-alpha-D-ribose 1-diphosphate (R01071, EC 2.4.2.17). Catalysed by ATP phosphoribosyltransferase: Rumal_2119; ATP phosphoribosyltransferase regulatory subunit: Rumal_2120.
2) 1-(5-Phospho-D-ribosyl)-ATP => Phosphoribosyl-AMP. 1-(5-Phospho-D-ribosyl)-ATP + H2O <=> Phosphoribosyl-AMP + Diphosphate (R04035, EC 3.6.1.31). Catalysed by phosphoribosyl-ATP pyrophosphohydrolase: Rumal_2107.
3) Phosphoribosyl-AMP => 5-(5-Phospho-D-ribosylaminoformimino)-1-(5-phosphoribosyl)-imidazole-4-carboxamide. Phosphoribosyl-AMP + H2O <=> 5-(5-Phospho-D-ribosylaminoformimino)-1-(5-phosphoribosyl)-imidazole-4-carboxamide (R04037, EC 3.5.4.19). Catalysed by phosphoribosyl-AMP cyclohydrolase: Rumal_2108.
4) 5-(5-Phospho-D-ribosylaminoformimino)-1-(5-phosphoribosyl)-imidazole-4-carboxamide <=> N-(5'-Phospho-D-1'-ribulosylformimino)-5-amino-1-(5''-phospho-D-ribosyl)-4-imidazolecarboxamide (R04640, EC 5.3.1.16). Catalysed by phosphoribosylformimino-5-aminoimidazole carboxamide ribotide isomerase: Rumal_3110.
5) N-(5'-Phospho-D-1'-ribulosylformimino)-5-amino-1-(5''-phospho-D-ribosyl)-4-imidazolecarboxamide => D-erythro-1-(Imidazol-4-yl)glycerol 3-phosphate. N-(5'-Phospho-D-1'-ribulosylformimino)-5-amino-1-(5''-phospho-D-ribosyl)-4-imidazolecarboxamide + L-Glutamine <=> D-erythro-1-(Imidazol-4-yl)glycerol 3-phosphate + 1-(5'-Phosphoribosyl)-5-amino-4-imidazolecarboxamide + L-Glutamate (R04558, EC 4.3.2.10). Catalysed by imidazole glycerol-phosphate synthase subunit HisF: Rumal_2112; imidazole glycerol-phosphate synthase subunit HisH: Rumal_2115.
6) D-erythro-1-(Imidazol-4-yl)glycerol 3-phosphate => 3-(Imidazol-4-yl)-2-oxopropyl phosphate. D-erythro-1-(Imidazol-4-yl)glycerol 3-phosphate <=> 3-(Imidazol-4-yl)-2-oxopropyl phosphate + H2O (R03457, EC 4.2.1.19). Catalysed by imidazoleglycerol-phosphate dehydratase: Rumal_2116.
7) 3-(Imidazol-4-yl)-2-oxopropyl phosphate <=> L-Histidinol phosphate. L-Histidinol phosphate + 2-Oxoglutarate <=> 3-(Imidazol-4-yl)-2-oxopropyl phosphate + L-Glutamate (R03243, EC 2.6.1.9). Catalysed by histidinol-phosphate aminotransferase: Rumal_0224.
8) L-Histidinol phosphate => L-Histidinol. L-Histidinol phosphate + H2O <=> L-Histidinol + Orthophosphate (R03013, EC 3.1.3.15). Catalysed by histidinol-phosphatase (PHP family): Rumal_1656.
9) L-Histidinol => L-Histidinal. L-Histidinol + NAD+ <=> L-Histidinal + NADH + H+ (R03012, EC 1.1.1.23). Catalysed by histidinol dehydrogenase: Rumal_2118.
10) L-Histidinal => L-Histidine. L-Histidinal + H2O + NAD+ <=> L-Histidine + NADH + H+ (R01163, EC 1.1.1.23). Catalysed by histidinol dehydrogenase: Rumal_2118.

[Further reactions]
- L-Glutamate + L-Cysteine => gamma-L-Glutamyl-L-cysteine. ATP + L-Glutamate + L-Cysteine <=> ADP + Orthophosphate + gamma-L-Glutamyl-L-cysteine (R00894, EC 6.3.2.2). Catalysed by glutamate---cysteine ligase: Rumal_2430.

The pathway described above: Histidine metabolism - Ruminococcus albus
KEGG pathway ral00340
Class: Metabolism > Amino acid metabolism

[Modules complete in this genome]
- Histidine biosynthesis, PRPP => histidine (M00026)
